A KEGG organism pathway
Organism: Myotis davidii (David's myotis) (Eukaryotes > Animals > Mammals > Chiroptera)
The steps and any description are KEGG's general ones. This genome's genes are matched to them by orthology.

Interactions and regulation (reference wiring, genes placed by orthology)
* Key: -> activation, -| inhibition, => induced expression, =| repressed expression, --- binding, -+- dissociation, ..> indirect effect, -/- lost interaction, ... state change.
* 2-5A -> OAS1/OAS3/OAS2; RNASEL
* RIGI -> MAVS
* MAVS -> CHUK/IKBKB/IKBKG (indirect effect)
* MAVS --- TRAF3
* TRAF3 -> the complex of TBK1 + IKBKE (indirect effect)
* the complex of TBK1 + IKBKE -> IRF3 (phosphorylation)
* IRF3 => IFNB1/102766079 [IFNA]; IFNG; TNF; CXCL10
* CHUK/IKBKB/IKBKG phosphorylates NFKBIA
* NFKB1/RELA -+- NFKBIA
* NFKB1/RELA => TNF; CXCL10
* EIF2AK1/EIF2AK4 -> EIF2S1
* EIF2AK1/EIF2AK4 -> CHUK/IKBKB/IKBKG (phosphorylation)
* TLR3 -> TICAM1
* TICAM1 -> TRAF3; the complex of TRAF6 + RIPK1
* IFNB1/102766079 [IFNA] -> the complex of IFNAR1 + IFNAR2
* the complex of IFNAR1 + IFNAR2 --- JAK1/TYK2
* JAK1/TYK2 -> STAT1/STAT2 (phosphorylation)
* STAT1/STAT2 --- IRF9
* IRF9 => OAS1/OAS3/OAS2; EIF2AK1/EIF2AK4; MX1/MX2; RSAD2
* EGF -> EGFR
* EGFR --- GRB2
* GRB2 --- SOS1/SOS2
* SOS1/SOS2 -> HRAS/KRAS/NRAS
* HRAS/KRAS/NRAS -> BRAF/RAF1/ARAF
* BRAF/RAF1/ARAF -> MAP2K1/MAP2K2
* MAP2K1/MAP2K2 -> MAPK1/MAPK3 (phosphorylation)
* PIK3R2 group (PIK3R2, PIK3R1, PIK3R3, PIK3CB, PIK3CD, PIK3CA) -> Phosphatidylinositol-3,4,5-trisphosphate
* Phosphatidylinositol-3,4,5-trisphosphate -> AKT3/AKT2 (phosphorylation)
* AKT3/AKT2 -| GSK3B; BAD; CDKN1A (phosphorylation)
* GSK3B -| CTNNB1
* PPP2R1A group (PPP2R1A, PPP2R1B, PPP2R2D, PPP2R2B, PPP2R2A, PPP2R2C, PPP2CA, PPP2CB) -| STAT1/STAT2 (indirect effect)
* PIAS1 -| STAT1/STAT2
* YWHAZ group (YWHAZ, YWHAB, YWHAQ, YWHAE, YWHAG, YWHAH, 102765745 [YWHAB_Q_Z]) -| BRAF/RAF1/ARAF
* TNF -> TNFRSF1A
* TNFRSF1A --- TRADD
* TRADD -> TRAF2; FADD
* TRAF2 -> CHUK/IKBKB/IKBKG (indirect effect)
* CHUK/IKBKB/IKBKG -> NFKBIA
* FADD -> CASP8
* CASP8 -> BID; CASP3
* BID -> BAX; BAK1
* BAK1 -> 102774832 [CYC] group (102774832 [CYC], 102771029 [CYC], 102752458 [CYC], 102759877 [CYC])
* 102774832 [CYC] group -> CASP9
* CASP9 -> CASP3
* BAX -> 102774832 [CYC] group
* TP53 => CDKN1A
* CDKN1A -| CDK2/CDK4/CDK6
* CDK2/CDK4/CDK6 -> RB1
* RB1 -+- E2F1/E2F2/E2F3
* PSME3 -> the complex of RXRA + NR1H3
* the complex of RXRA + NR1H3 => CCND1; CDK4; MYC
* the complex of RXRA + PPARA => CCND1; CDK4; MYC
* FASLG -> FAS
* FAS -> FADD
* CFLAR -| CASP8
* APAF1 --- CASP9

Genes
* LDLR (102771350): low density lipoprotein receptor [K12473]
* SCARB1 (102763990): scavenger receptor class B member 1 [K13885]
* CD81 (102757428): CD81 molecule [K06508]
* 102767164: claudin-34-like [K06087]
* CLDN17 (102767717): claudin 17 [K06087]
* CLDN10 (102763351): claudin 10 [K06087]
* CLDN6 (102771389): claudin 6 [K06087]
* CLDN9 (102771684): claudin 9 [K06087]
* CLDN24 (102758698): claudin 24 [K06087]
* CLDN22 (102772039): claudin 22 [K06087]
* CLDN4 (102760100): claudin 4 [K06087]
* CLDN15 (102770512): claudin 15 [K06087]
* CLDN2 (102766300): claudin 2 [K06087]
* CLDN14 (102765067): claudin 14 [K06087]
* CLDN20 (102769579): claudin 20 [K06087]
* CLDN18 (102756017): claudin 18 [K06087]
* CLDN19 (102764160): claudin 19 [K06087]
* CLDN7 (102751606): claudin 7 [K06087]
* CLDN11 (102772200): claudin 11 [K06087]
* CLDN1 (102760064): claudin 1 [K06087]
* CLDN16 (102760358): claudin 16 [K06087]
* CLDN5 (102755287): claudin 5 [K06087]
* CLDN12 (102762337): claudin 12 [K06087]
* CLDN34 (107183096): claudin 34 [K06087]
* 102766876: claudin-34-like [K06087]
* OCLN (102772867): occludin [K06088]
* OAS1 (102759968): 2'-5'-oligoadenylate synthetase 1 [K14216; EC 2.7.7.84]
* OAS3 (102756142): 2'-5'-oligoadenylate synthetase 3 [K14216; EC 2.7.7.84]
* OAS2 (102756409): 2'-5'-oligoadenylate synthetase 2 [K14216; EC 2.7.7.84]
* RNASEL (102754018): ribonuclease L [K01165]
* RIGI (102751776): DExD/H-box helicase 58 [K12646; EC 5.6.2.6]
* MAVS (102767843): mitochondrial antiviral signaling protein [K12648]
* TRAF3 (102771530): TNF receptor associated factor 3 [K03174]
* TBK1 (102769631): TANK binding kinase 1 [K05410; EC 2.7.11.10]
* IKBKE (102760291): inhibitor of nuclear factor kappa B kinase subunit epsilon [K07211; EC 2.7.11.10]
* IRF3 (102760165): interferon regulatory factor 3 [K05411]
* 102766079: interferon alpha [K05414]
* IFNB1 (102765800): interferon beta 1 [K05415]
* IFNG (102774208): interferon gamma [K04687]
* TLR3 (102769140): toll like receptor 3 [K05401]
* TICAM1 (102754468): toll like receptor adaptor molecule 1 [K05842]
* TRAF6 (102765934): TNF receptor associated factor 6 [K03175; EC 2.3.2.27]
* RIPK1 (102770973): receptor interacting serine/threonine kinase 1 [K02861; EC 2.7.11.1]
* CHUK (102760888): conserved helix-loop-helix ubiquitous kinase [K04467; EC 2.7.11.10]
* IKBKB (102773824): inhibitor of nuclear factor kappa B kinase subunit beta [K07209; EC 2.7.11.10]
* IKBKG (102772051): inhibitor of nuclear factor kappa B kinase subunit gamma [K07210]
* NFKBIA (102763089): NFKB inhibitor alpha [K04734]
* NFKB1 (102770715): nuclear factor kappa B subunit 1 [K02580]
* RELA (102770704): RELA proto-oncogene, NF-kB subunit [K04735]
* TNF (102758774): tumor necrosis factor [K03156]
* CXCL10 (102773477): C-X-C motif chemokine ligand 10 [K12671]
* EIF2AK1 (102758379): eukaryotic translation initiation factor 2 alpha kinase 1 [K16194; EC 2.7.11.1]
* EIF2AK4 (102761664): eukaryotic translation initiation factor 2 alpha kinase 4 [K16196; EC 2.7.11.1]
* EIF3E (102765635): eukaryotic translation initiation factor 3 subunit E [K03250]
* EIF2S1 (102767480): eukaryotic translation initiation factor 2 subunit alpha [K03237]
* STAT3 (102752037): signal transducer and activator of transcription 3 [K04692]
* IFNAR1 (102772617): interferon alpha and beta receptor subunit 1 [K05130]
* IFNAR2 (102772901): interferon alpha and beta receptor subunit 2 [K05131]
* JAK1 (102756517): Janus kinase 1 [K11217; EC 2.7.10.2]
* TYK2 (102751430): tyrosine kinase 2 [K11219; EC 2.7.10.2]
* STAT1 (102757059): signal transducer and activator of transcription 1 [K11220]
* STAT2 (102766233): signal transducer and activator of transcription 2 [K11221]
* IRF9 (102768335): interferon regulatory factor 9 [K04693]
* MX1 (102759139): MX dynamin like GTPase 1 [K14754]
* MX2 (102758137): MX dynamin like GTPase 2 [K14754]
* RSAD2 (102765979): radical S-adenosyl methionine domain containing 2 [K15045]
* PPP2R1A (102762854): protein phosphatase 2 scaffold subunit Aalpha [K03456]
* PPP2R1B (102758648): protein phosphatase 2 scaffold subunit Abeta [K03456]
* PPP2R2D (102773953): protein phosphatase 2 regulatory subunit Bdelta [K04354]
* PPP2R2B (102772844): protein phosphatase 2 regulatory subunit Bbeta [K04354]
* PPP2R2A (102756870): protein phosphatase 2 regulatory subunit Balpha [K04354]
* PPP2R2C (102774976): protein phosphatase 2 regulatory subunit Bgamma [K04354]
* PPP2CA (102762679): protein phosphatase 2 catalytic subunit alpha [K04382; EC 3.1.3.16]
* PPP2CB (102771922): protein phosphatase 2 catalytic subunit beta [K04382; EC 3.1.3.16]
* PIAS1 (102755722): protein inhibitor of activated STAT 1 [K04706; EC 2.3.2.-]
* EGF (102758044): epidermal growth factor [K04357]
* EGFR (102775204): epidermal growth factor receptor [K04361; EC 2.7.10.1]
* GRB2 (102754991): growth factor receptor bound protein 2 [K04364]
* SOS1 (102768105): SOS Ras/Rac guanine nucleotide exchange factor 1 [K03099]
* SOS2 (102763262): SOS Ras/Rho guanine nucleotide exchange factor 2 [K03099]
* HRAS (102762537): HRas proto-oncogene, GTPase [K02833]
* KRAS (102762284): KRAS proto-oncogene, GTPase [K07827]
* NRAS (102761492): neuroblastoma RAS viral oncogene homolog [K07828]
* BRAF (102760422): B-Raf proto-oncogene, serine/threonine kinase [K04365; EC 2.7.11.1]
* RAF1 (102772748): Raf-1 proto-oncogene, serine/threonine kinase [K04366; EC 2.7.11.1]
* ARAF (102755690): A-Raf proto-oncogene, serine/threonine kinase [K08845; EC 2.7.11.1]
* 102765745: 14-3-3 protein theta-like [K16197]
* YWHAZ (102765675): tyrosine 3-monooxygenase/tryptophan 5-monooxygenase activation protein zeta [K16197]
* YWHAB (102763310): tyrosine 3-monooxygenase/tryptophan 5-monooxygenase activation protein beta [K16197]
* YWHAQ (102767684): tyrosine 3-monooxygenase/tryptophan 5-monooxygenase activation protein theta [K16197]
* YWHAE (102757913): tyrosine 3-monooxygenase/tryptophan 5-monooxygenase activation protein epsilon [K06630]
* YWHAG (102766115): tyrosine 3-monooxygenase/tryptophan 5-monooxygenase activation protein gamma [K16198]
* YWHAH (102756859): tyrosine 3-monooxygenase/tryptophan 5-monooxygenase activation protein eta [K16198]
* MAP2K1 (102763997): mitogen-activated protein kinase kinase 1 [K04368; EC 2.7.12.2]
* MAP2K2 (102757282): mitogen-activated protein kinase kinase 2 [K04369; EC 2.7.12.2]
* MAPK1 (102769037): mitogen-activated protein kinase 1 [K04371; EC 2.7.11.24]
* MAPK3 (102775211): mitogen-activated protein kinase 3 [K04371; EC 2.7.11.24]
* PIK3R2 (102763670): phosphoinositide-3-kinase regulatory subunit 2 [K02649]
* PIK3R1 (102753036): phosphoinositide-3-kinase regulatory subunit 1 [K02649]
* PIK3R3 (102760468): phosphoinositide-3-kinase regulatory subunit 3 [K02649]
* PIK3CB (102764343): phosphatidylinositol-4,5-bisphosphate 3-kinase catalytic subunit beta [K00922; EC 2.7.1.153]
* PIK3CD (102766356): phosphatidylinositol-4,5-bisphosphate 3-kinase catalytic subunit delta [K00922; EC 2.7.1.153]
* PIK3CA (102758951): phosphatidylinositol-4,5-bisphosphate 3-kinase catalytic subunit alpha [K00922; EC 2.7.1.153]
* AKT3 (102772266): AKT serine/threonine kinase 3 [K04456; EC 2.7.11.1]
* AKT2 (102773065): AKT serine/threonine kinase 2 [K04456; EC 2.7.11.1]
* GSK3B (102751662): glycogen synthase kinase 3 beta [K03083; EC 2.7.11.26]
* CTNNB1 (102773658): catenin beta 1 [K02105]
* BAD (102771665): BCL2 associated agonist of cell death [K02158]
* CDKN1A (102773038): cyclin dependent kinase inhibitor 1A [K06625]
* TP53 (102759012): tumor protein p53 [K04451]
* CDK2 (102756838): cyclin dependent kinase 2 [K02206; EC 2.7.11.22]
* CDK4 (102758995): cyclin dependent kinase 4 [K02089; EC 2.7.11.22]
* CDK6 (102760528): cyclin dependent kinase 6 [K02091; EC 2.7.11.22]
* RB1 (102766251): RB transcriptional corepressor 1 [K06618]
* E2F1 (102759026): E2F transcription factor 1 [K17454]
* E2F2 (102755439): E2F transcription factor 2 [K09389]
* E2F3 (102768307): E2F transcription factor 3 [K06620]
* TNFRSF1A (102768884): TNF receptor superfamily member 1A [K03158]
* TRADD (102757347): TNFRSF1A associated via death domain [K03171]
* TRAF2 (102772361): TNF receptor associated factor 2 [K03173; EC 2.3.2.27]
* FASLG (102759597): Fas ligand [K04389]
* FAS (102760302): Fas cell surface death receptor [K04390]
* FADD (102756704): Fas associated via death domain [K02373]
* CASP8 (102761550): caspase 8 [K04398; EC 3.4.22.61]
* CASP3 (102760961): caspase 3 [K02187; EC 3.4.22.56]
* CFLAR (102763362): CASP8 and FADD like apoptosis regulator [K04724]
* BID (102751916): BH3 interacting domain death agonist [K04726]
* BAX (102761803): BCL2 associated X, apoptosis regulator [K02159]
* BAK1 (102764949): BCL2 antagonist/killer 1 [K14021]
* 102774832: cytochrome c [K08738]
* 102771029: cytochrome c [K08738]
* 102752458: cytochrome c [K08738]
* 102759877: cytochrome c [K08738]
* APAF1 (102773861): apoptotic peptidase activating factor 1 [K02084]
* CASP9 (102759481): caspase 9 [K04399; EC 3.4.22.62]
* PSME3 (102757857): proteasome activator subunit 3 [K06698]
* RXRA (102762226): retinoid X receptor alpha [K08524]
* PPARA (102773112): peroxisome proliferator activated receptor alpha [K07294]
* NR1H3 (102755020): nuclear receptor subfamily 1 group H member 3 [K08536]
* CCND1 (102759793): cyclin D1 [K04503]
* MYC (102758544): v-myc avian myelocytomatosis viral oncogene homolog [K04377]

Compounds on the reference map, across all species
Phosphatidylinositol-3,4,5-trisphosphate; 2-5A

The pathway described above: Hepatitis C - Myotis davidii (David's myotis)
KEGG pathway myd05160
Class: Human Diseases > Infectious disease: viral

Hepatitis C virus (HCV) is a major cause of chronic liver disease. The HCV employ several strategies to perturb host cell immunity. After invasion, HCV RNA genome functions directly as an mRNA in the cytoplasm of the host cell and forms membrane-associated replication complexes along with non-structural proteins. Viral RNA can trigger the RIG-I pathway and interferon production during this process. Translated HCV protein products regulate immune response to inhibit the action of interferon. HCV core and NS5A proteins appear to be the most important molecules with regulatory functions that modulate transcription, cellular proliferation, and apoptosis.

Related pathways
* PPAR signaling pathway; MAPK signaling pathway; Endocytosis; Apoptosis; Cell adhesion molecules; Toll-like receptor signaling pathway; RIG-I-like receptor signaling pathway; JAK-STAT signaling pathway; TNF signaling pathway
